Organism: Megasphaera stantonii. Proteins placed by automatic annotation (unreviewed entries).

Sub-pathway: (R)-pantoate from 3-methyl-2-oxobutanoate
Step 1 of 2: 3-methyl-2-oxobutanoate hydroxymethyltransferase (EC 2.1.2.11). Genes: panB (DKB62_05825, A0A346AZ27)
  (6R)-5,10-methylene-5,6,7,8-tetrahydrofolate + 3-methyl-2-oxobutanoate + H2O = 2-dehydropantoate + (6S)-5,6,7,8-tetrahydrofolate [RHEA:11824]
Step 2 of 2: 2-dehydropantoate 2-reductase (EC 1.1.1.169). Genes: DKB62_04035 (A0A346AY61), DKB62_04040 (A0A346AY62)
  (R)-pantoate + NADP(+) = 2-dehydropantoate + NADPH + H(+) [RHEA:16233]

Sub-pathway: beta-alanine from L-aspartate
Step 1 of 1: aspartate 1-decarboxylase (EC 4.1.1.11). Genes: panD (DKB62_06850, A0A346AZK6)
  L-aspartate + H(+) = beta-alanine + CO2 [RHEA:19497]

Sub-pathway: (R)-pantothenate from (R)-pantoate and beta-alanine
Step 1 of 1: pantoate--beta-alanine ligase (AMP-forming) (EC 6.3.2.1). Genes: panC (DKB62_06845, A0A346AZK5)
  (R)-pantoate + beta-alanine + ATP = (R)-pantothenate + AMP + diphosphate + H(+) [RHEA:10912]

Pathway: (R)-pantothenate biosynthesis (cofactor biosynthesis) in Megasphaera stantonii.
